Organism: Nocardioides panaciterrulae. Proteins placed by automatic annotation (unreviewed entries).

Member: cytochrome-c oxidase (EC 7.1.1.9). Genes: BJZ21_002409 (A0A7Y9E6Y2)
  4 Fe(II)-[cytochrome c] + O2 + 8 H(+)(in) = 4 Fe(III)-[cytochrome c] + 2 H2O + 4 H(+)(out) [RHEA:11436]

Pathway: oxidative phosphorylation (energy metabolism) in Nocardioides panaciterrulae.
